Ascorbate and aldarate metabolism in Peptacetobacter hominis
Subsystem of 2518162.3 (emmamglass/ProbioticsAndWomensHealth), a genome-scale metabolic model of Peptacetobacter hominis. It holds 3 reactions and 3 genes.
The model file names no subsystems; reactions are grouped by the subsystem or pathway that their identifiers have in BiGG, VMH, KEGG or MetaCyc, so a group may be only a fragment of its pathway.
Gene identifiers with a prefix, such as phx:KGNDJEFE_01720, appear to be sequence matches in KEGG and can belong to other species.

1. D-Glucuronolactone:NAD+ oxidoreductase, EC 1.2.1.3
   Glucurone + 2 H2O + NAD <-> D-Glucarate + NADH + 3 H+  (cytosol)
   Genes: phx:KGNDJEFE_01720

2. rxn07486, EC 2.7.1.69
   L-Ascorbate + Protein N-pros-phosphohistidine <-> L-Ascorbate 6-phosphate + Protein histidine  (cytosol)
   Genes: bli:BL01774

3. L-ascorbate 6-phosphate lactonase, EC 3.1.1.-
   L-Ascorbate 6-phosphate + H2O <-> 3-keto-L-gulonate-6-phosphate  (cytosol)
   Genes: pib:BBD41_20635

Genes: phx:KGNDJEFE_01720, pib:BBD41_20635, bli:BL01774